Selenoamino acid metabolism

Organism: Canis familiaris
Source: Reactome R-CFA-2408522; GO: obsolete selenocysteine metabolic process (GO:0016259)

Inferred computationally, by protein orthology, from the curated human pathway; names of forms and residue numbers follow that pathway's proteins.

PMID: 20812787

Parent pathway: Amino acid and derivative metabolism
Child pathways:
- Metabolism of ingested SeMet, Sec, MeSec into H2Se
- Selenocysteine synthesis

Members (sub-pathways included) (3): MAT1A, SCLY, SEPHS2